Galactose metabolism in Polaribacter irgensii 23-P

Class: Carbohydrate metabolism. Proteins placed by automatic annotation (unreviewed entries).

Member: UDP-glucose--hexose-1-phosphate uridylyltransferase (EC 2.7.7.12). Genes: PI23P_04712 (A4BXS9)
  alpha-D-galactose 1-phosphate + UDP-alpha-D-glucose = alpha-D-glucose 1-phosphate + UDP-alpha-D-galactose [RHEA:13989]
Member: UDP-glucose 4-epimerase (EC 5.1.3.2). Genes: PI23P_04692 (A4BXS5), PI23P_01120 (A4C2G1)
  UDP-alpha-D-glucose = UDP-alpha-D-galactose [RHEA:22168]
